Organism: Trochodendron aralioides
Source: MapMan bin assignment (PLAZA 5.0)

Genes assigned to this bin (2):
- TAR627G1168
- TAR629G1259

MapMan bin: Vesicle trafficking > Golgi-ER retrograde trafficking > protein cargo receptor activities > cargo receptor (PDI-C)
Identifier: 22.2.2.3
Parent bin: Vesicle trafficking > Golgi-ER retrograde trafficking > protein cargo receptor activities
